L-lysine degradation via saccharopine pathway in Pteruthius melanotis

Class: Amino-acid degradation. Proteins placed by automatic annotation (unreviewed entries).

Sub-pathway: glutaryl-CoA from L-lysine
Step 1 of 6: saccharopine dehydrogenase (NAD(+), L-glutamate-forming) (EC 1.5.1.9); saccharopine dehydrogenase (NADP(+), L-lysine-forming) (EC 1.5.1.8). Genes: Aass (PTEMEL_R14307, A0A852MT08)
  L-saccharopine + NAD(+) + H2O = (S)-2-amino-6-oxohexanoate + L-glutamate + NADH + H(+) [RHEA:24520]
  L-saccharopine + NADP(+) + H2O = L-lysine + 2-oxoglutarate + NADPH + H(+) [RHEA:19373]
